Organism: Pseudohongiella acticola. Proteins placed by automatic annotation (unreviewed entries).

Sub-pathway: 7,8-dihydroneopterin triphosphate from GTP
Step 1 of 1: GTP cyclohydrolase I (EC 3.5.4.16). Genes: folE (PHACT_13050, A0A1E8CGG2)
  GTP + H2O = 7,8-dihydroneopterin 3'-triphosphate + formate + H(+) [RHEA:17473]

Pathway: 7,8-dihydroneopterin triphosphate biosynthesis (cofactor biosynthesis) in Pseudohongiella acticola.
